Lacto-N-neotetraose biosynthesis in Snodgrassella communis

Class: Glycan metabolism. Proteins placed by automatic annotation (unreviewed entries).

Other members. Genes: SALWKB29_0947 (A0A836Z304), SALWKB29_0945 (A0A836Z4E5)
